Phosphatidylglycerol biosynthesis in Eudyptes sclateri

Class: Phospholipid metabolism. Proteins placed by automatic annotation (unreviewed entries).

Sub-pathway: phosphatidylglycerol from CDP-diacylglycerol
Step 1 of 2: CDP-diacylglycerol--glycerol-3-phosphate 1-phosphatidyltransferase (EC 2.7.8.5). Genes: PGS1 (FQV14_0004225, A0A8J4N8W6)
  a CDP-1,2-diacyl-sn-glycerol + sn-glycerol 3-phosphate = a 1,2-diacyl-sn-glycero-3-phospho-(1'-sn-glycero-3'-phosphate) + CMP + H(+) [RHEA:12593]
